formaldehyde assimilation II (RuMP Cycle)

Organism: Sorghum bicolor
Source: SorghumCyc 1.0.1 (computationally predicted pathway/genome database)

Identifier: PWY-1861
Synonyms: ribulose monophosphate cycle; formaldehyde assimilation; RuMP pathway
Pathway class: Formaldehyde Assimilation
Linked pathways: formaldehyde -> methanol and methylamine oxidation to formaldehyde
Expected taxonomic range: Bacteria
Evidence: computational

Reaction steps:
1. ATP + fructose-6-phosphate => ADP + fructose-1,6-bisphosphate (EC 2.7.1.11; 6PFRUCTPHOS-RXN)
   enzyme: kinesin-4, putative, expressed, encoded by Sb01g039130.1 (SB01G039130.1), Sb01g039180.1 (SB01G039180.1), Sb03g027243.1 (SB03G027243.1), Sb01g049720.1 (SB01G049720.1), Sb02g000560.1 (SB02G000560.1), Sb01g046750.1 (SB01G046750.1), Sb01g006700.1 (SB01G006700.1), Sb10g002510.1 (SB10G002510.1), Sb09g002030.1 (SB09G002030.1), Sb09g019590.1 (SB09G019590.1), Sb08g000250.1 (SB08G000250.1), Sb08g021670.1 (SB08G021670.1), Sb07g024150.1 (SB07G024150.1), Sb06g029500.1 (SB06G029500.1), Sb05g000240.1 (SB05G000240.1)
   enzyme: gamma-glutamyltranspeptidase 1 precursor, putative, expressed, encoded by Sb03g006000.1 (SB03G006000.1)
   enzyme: aspartic proteinase nepenthesin-1 precursor, putative, encoded by Sb03g006630.1 (SB03G006630.1), Sb03g026970.1 (SB03G026970.1), Sb03g028480.1 (SB03G028480.1), Sb01g041210.1 (SB01G041210.1), Sb03g033075.1 (SB03G033075.1), Sb02g025060.1 (SB02G025060.1), Sb02g027990.1 (SB02G027990.1), Sb02g028000.1 (SB02G028000.1), Sb10g001440.1 (SB10G001440.1), Sb10g001450.1 (SB10G001450.1), Sb10g011110.1 (SB10G011110.1), Sb10g011180.1 (SB10G011180.1), Sb10g011210.1 (SB10G011210.1), Sb10g011730.1 (SB10G011730.1), Sb10g011740.1 (SB10G011740.1), Sb10g011750.1 (SB10G011750.1), Sb10g011760.1 (SB10G011760.1), Sb10g023970.1 (SB10G023970.1), Sb09g030430.1 (SB09G030430.1), Sb08g022570.1 (SB08G022570.1), Sb08g022580.1 (SB08G022580.1), Sb08g022613.1 (SB08G022613.1), Sb08g022620.1 (SB08G022620.1), Sb07g009580.1 (SB07G009580.1), Sb06g018693.1 (SB06G018693.1), Sb06g032900.1 (SB06G032900.1), Sb05g027510.1 (SB05G027510.1), Sb04g001340.1 (SB04G001340.1), Sb04g029390.1 (SB04G029390.1), Sb04g029400.1 (SB04G029400.1), Sb04g029630.1 (SB04G029630.1), Sb04g029670.1 (SB04G029670.1), Sb04g029680.1 (SB04G029680.1), Sb04g029690.1 (SB04G029690.1)
   enzyme: D-xylose-proton symporter, putative, expressed, encoded by Sb03g007080.1 (SB03G007080.1), Sb03g007080.2 (SB03G007080.2), Sb03g007080.3 (SB03G007080.3), Sb03g007080.4 (SB03G007080.4), Sb03g009310.1 (SB03G009310.1), Sb03g009340.1 (SB03G009340.1), Sb03g025600.1 (SB03G025600.1), Sb01g050580.2 (SB01G050580.2), Sb03g033620.1 (SB03G033620.1), Sb02g000650.1 (SB02G000650.1), Sb01g042690.1 (SB01G042690.1), Sb02g003050.1 (SB02G003050.1), Sb02g006150.1 (SB02G006150.1), Sb02g009280.1 (SB02G009280.1), Sb02g010540.1 (SB02G010540.1), Sb01g044000.1 (SB01G044000.1), Sb01g044000.2 (SB01G044000.2), Sb01g044010.1 (SB01G044010.1), Sb02g024060.1 (SB02G024060.1), Sb02g024690.1 (SB02G024690.1), Sb02g036310.1 (SB02G036310.1), Sb02g037570.1 (SB02G037570.1), Sb02g037580.1 (SB02G037580.1), Sb02g037590.1 (SB02G037590.1), Sb01g016730.1 (SB01G016730.1), Sb0391s002020.1 (SB0391S002020.1), Sb10g002770.1 (SB10G002770.1), Sb09g007450.1 (SB09G007450.1), Sb09g021630.1 (SB09G021630.1), Sb09g021645.1 (SB09G021645.1), Sb09g022100.1 (SB09G022100.1), Sb09g028810.1 (SB09G028810.1), Sb09g028820.1 (SB09G028820.1), Sb09g028840.1 (SB09G028840.1), Sb01g029030.1 (SB01G029030.1), Sb09g029520.1 (SB09G029520.1), Sb08g016520.1 (SB08G016520.1), Sb08g016530.1 (SB08G016530.1), Sb07g004950.1 (SB07G004950.1), Sb01g031360.1 (SB01G031360.1), Sb06g000520.1 (SB06G000520.1), Sb06g015205.1 (SB06G015205.1), Sb06g018540.1 (SB06G018540.1), Sb06g018590.1 (SB06G018590.1), Sb06g018600.1 (SB06G018600.1), Sb06g018610.1 (SB06G018610.1), Sb06g018630.1 (SB06G018630.1), Sb06g021070.1 (SB06G021070.1), Sb06g022300.1 (SB06G022300.1), Sb06g023360.1 (SB06G023360.1), Sb01g050580.1 (SB01G050580.1), Sb06g033050.1 (SB06G033050.1), Sb06g033060.1 (SB06G033060.1), Sb05g003610.1 (SB05G003610.1), Sb01g034610.1 (SB01G034610.1), Sb05g023140.1 (SB05G023140.1), Sb05g025270.1 (SB05G025270.1), Sb05g025280.1 (SB05G025280.1), Sb05g025290.1 (SB05G025290.1), Sb05g025300.1 (SB05G025300.1), Sb05g025340.1 (SB05G025340.1), Sb05g025370.1 (SB05G025370.1), Sb04g004210.1 (SB04G004210.1), Sb04g010400.1 (SB04G010400.1), Sb04g023710.1 (SB04G023710.1), Sb04g036140.1 (SB04G036140.1)
   enzyme: homeobox-leucine zipper protein HAT7, putative, expressed, encoded by Sb03g008090.1 (SB03G008090.1), Sb03g029330.1 (SB03G029330.1), Sb03g030782.1 (SB03G030782.1), Sb01g042030.1 (SB01G042030.1), Sb02g026150.1 (SB02G026150.1), Sb02g027300.1 (SB02G027300.1), Sb02g030470.1 (SB02G030470.1), Sb01g044620.1 (SB01G044620.1), Sb02g030660.1 (SB02G030660.1), Sb01g045740.1 (SB01G045740.1), Sb01g022420.1 (SB01G022420.1), Sb10g002740.1 (SB10G002740.1), Sb10g002750.1 (SB10G002750.1), Sb10g006820.1 (SB10G006820.1), Sb01g027430.1 (SB01G027430.1), Sb01g028160.1 (SB01G028160.1), Sb01g029000.1 (SB01G029000.1), Sb07g002780.1 (SB07G002780.1), Sb07g005180.1 (SB07G005180.1), Sb07g022620.1 (SB07G022620.1), Sb07g029150.1 (SB07G029150.1), Sb06g024000.1 (SB06G024000.1), Sb06g024480.1 (SB06G024480.1), Sb06g025750.1 (SB06G025750.1), Sb06g029270.1 (SB06G029270.1), Sb04g023410.1 (SB04G023410.1), Sb04g033380.1 (SB04G033380.1), Sb04g034580.1 (SB04G034580.1)
   enzyme: glycerol-3-phosphate acyltransferase 1, putative, encoded by Sb03g009610.1 (SB03G009610.1), Sb03g012330.1 (SB03G012330.1), Sb03g028780.1 (SB03G028780.1), Sb03g040260.1 (SB03G040260.1), Sb01g046100.1 (SB01G046100.1), Sb01g002490.1 (SB01G002490.1), Sb01g008880.1 (SB01G008880.1), Sb01g022140.1 (SB01G022140.1), Sb09g022020.1 (SB09G022020.1), Sb09g022430.1 (SB09G022430.1), Sb09g026000.1 (SB09G026000.1), Sb08g018310.1 (SB08G018310.1), Sb07g002660.1 (SB07G002660.1), Sb05g026580.1 (SB05G026580.1), Sb04g001060.1 (SB04G001060.1)
   enzyme: pectinesterase-4 precursor, putative, expressed, encoded by Sb03g009790.1 (SB03G009790.1)
   enzyme: dirigent-like protein pDIR3, putative, encoded by Sb03g010470.1 (SB03G010470.1), Sb02g000670.1 (SB02G000670.1), Sb02g000680.1 (SB02G000680.1), Sb02g000690.1 (SB02G000690.1), Sb02g000700.1 (SB02G000700.1), Sb02g010230.1 (SB02G010230.1), Sb01g004120.1 (SB01G004120.1), Sb01g016760.1 (SB01G016760.1), Sb01g023060.1 (SB01G023060.1), Sb08g004670.1 (SB08G004670.1), Sb08g004680.1 (SB08G004680.1), Sb06g020320.1 (SB06G020320.1), Sb06g032030.1 (SB06G032030.1), Sb06g032050.1 (SB06G032050.1), Sb05g005150.1 (SB05G005150.1), Sb05g005200.1 (SB05G005200.1), Sb05g008770.1 (SB05G008770.1), Sb05g008780.1 (SB05G008780.1), Sb05g008790.1 (SB05G008790.1), Sb05g008800.1 (SB05G008800.1), Sb05g022150.1 (SB05G022150.1), Sb05g025670.1 (SB05G025670.1), Sb04g019550.1 (SB04G019550.1)
   enzyme: polygalacturonase-like protein, putative, expressed, encoded by Sb03g028140.1 (SB03G028140.1)
   enzyme: 6-phosphofructokinase 2, putative, encoded by Sb03g034060.1 (SB03G034060.1), Sb02g024680.1 (SB02G024680.1), Sb01g004810.1 (SB01G004810.1), Sb01g022370.1 (SB01G022370.1), Sb10g003650.1 (SB10G003650.1), Sb09g006030.1 (SB09G006030.1), Sb09g026150.1 (SB09G026150.1), Sb07g021500.1 (SB07G021500.1), Sb06g019610.1 (SB06G019610.1), Sb03g003140.1 (SB03G003140.1)
   enzyme: O-methyltransferase family protein, encoded by Sb03g034845.1 (SB03G034845.1), Sb01g041990.1 (SB01G041990.1), Sb01g042900.1 (SB01G042900.1), Sb02g006485.1 (SB02G006485.1), Sb02g006640.1 (SB02G006640.1), Sb02g006645.1 (SB02G006645.1), Sb01g009640.1 (SB01G009640.1), Sb01g021825.1 (SB01G021825.1), Sb0010s009900.1 (SB0010S009900.1), Sb0010s009910.1 (SB0010S009910.1), Sb10g027340.1 (SB10G027340.1), Sb10g027360.1 (SB10G027360.1), Sb10g027640.1 (SB10G027640.1), Sb10g027650.1 (SB10G027650.1), Sb09g003740.1 (SB09G003740.1), Sb09g025510.1 (SB09G025510.1), Sb09g025530.1 (SB09G025530.1), Sb09g025540.1 (SB09G025540.1), Sb09g025550.1 (SB09G025550.1), Sb09g025570.1 (SB09G025570.1), Sb08g001245.1 (SB08G001245.1), Sb08g001250.1 (SB08G001250.1), Sb08g005125.1 (SB08G005125.1), Sb07g003860.1 (SB07G003860.1), Sb07g004660.1 (SB07G004660.1), Sb07g004670.1 (SB07G004670.1), Sb07g004680.1 (SB07G004680.1), Sb07g004690.1 (SB07G004690.1), Sb07g004710.1 (SB07G004710.1), Sb07g005970.1 (SB07G005970.1), Sb07g011460.1 (SB07G011460.1), Sb07g024270.1 (SB07G024270.1), Sb06g000816.1 (SB06G000816.1), Sb06g000820.1 (SB06G000820.1), Sb01g033880.1 (SB01G033880.1), Sb05g003780.1 (SB05G003780.1), Sb05g007043.1 (SB05G007043.1), Sb05g008830.1 (SB05G008830.1), Sb05g010100.1 (SB05G010100.1), Sb05g019040.1 (SB05G019040.1), Sb05g021370.1 (SB05G021370.1), Sb05g026710.1 (SB05G026710.1), Sb05g026730.1 (SB05G026730.1), Sb05g027330.1 (SB05G027330.1), Sb05g027340.1 (SB05G027340.1), Sb04g006880.1 (SB04G006880.1), Sb04g006885.1 (SB04G006885.1), Sb04g011090.1 (SB04G011090.1), Sb04g036890.1 (SB04G036890.1), Sb04g036900.1 (SB04G036900.1), Sb04g037820.1 (SB04G037820.1)
   enzyme: unnamed (annotated "PROLINE-SYN2-PWY"), encoded by Sb03g046940.1 (SB03G046940.1)
   enzyme: pyrophosphate--fructose 6-phosphate 1-phosphotransferase alpha subunit, putative, expressed, encoded by Sb02g002390.1 (SB02G002390.1), Sb02g002390.2 (SB02G002390.2), Sb02g020400.1 (SB02G020400.1), Sb10g012750.1 (SB10G012750.1), Sb10g012750.2 (SB10G012750.2), Sb07g012720.1 (SB07G012720.1), Sb04g030000.1 (SB04G030000.1)
   enzyme: 9-cis-epoxycarotenoid dioxygenase 2, putative, expressed, encoded by Sb02g003230.1 (SB02G003230.1), Sb02g003240.1 (SB02G003240.1), Sb02g003730.1 (SB02G003730.1), Sb01g047540.1 (SB01G047540.1), Sb01g013520.1 (SB01G013520.1), Sb01g047560.1 (SB01G047560.1), Sb01g019490.1 (SB01G019490.1), Sb09g023590.1 (SB09G023590.1), Sb07g025100.1 (SB07G025100.1), Sb04g030640.1 (SB04G030640.1), Sb04g030640.2 (SB04G030640.2)
   enzyme: 6-phosphofructokinase complex, encoded by Sb02g019555.1 (SB02G019555.1), Sb08g020345.1 (SB08G020345.1), Sb06g016200.1 (SB06G016200.1), Sb05g004930.1 (SB05G004930.1), Sb04g020765.1 (SB04G020765.1)
   enzyme: subtilisin-like protease, putative, encoded by Sb02g027800.1 (SB02G027800.1)
   enzyme: expressed protein, encoded by Sb02g039510.1 (SB02G039510.1), Sb01g010650.1 (SB01G010650.1), Sb01g032740.1 (SB01G032740.1), Sb04g027520.1 (SB04G027520.1), Sb04g027530.1 (SB04G027530.1)
   enzyme: L-asparaginase 3 precursor, putative, expressed, encoded by Sb01g015190.1 (SB01G015190.1), Sb07g000640.1 (SB07G000640.1), Sb06g024490.1 (SB06G024490.1), Sb06g024490.2 (SB06G024490.2), Sb06g030910.1 (SB06G030910.1), Sb06g033300.1 (SB06G033300.1)
   enzyme: translation initiation factor eIF-2B beta subunit, putative, expressed, encoded by Sb01g023260.3 (SB01G023260.3)
   enzyme: pyrophosphate--fructose 6-phosphate 1-phosphotransferase beta subunit, putative, expressed, encoded by Sb10g008850.1 (SB10G008850.1)
   enzyme: nucleic acid binding protein, putative, expressed, encoded by Sb09g000820.1 (SB09G000820.1), Sb09g002060.1 (SB09G002060.1), Sb04g022470.1 (SB04G022470.1)
   enzyme: cell division protein ftsZ homolog, chloroplast precursor, putative, expressed, encoded by Sb09g021830.1 (SB09G021830.1), Sb06g031950.1 (SB06G031950.1), Sb06g033640.1 (SB06G033640.1)
   enzyme: exopolygalacturonase precursor, putative, encoded by Sb07g025130.1 (SB07G025130.1)
   enzyme: cystathionin beta synthase protein, putative, expressed, encoded by Sb06g002220.1 (SB06G002220.1)
   enzyme: adenosine kinase 2, putative, expressed, encoded by Sb06g022730.1 (SB06G022730.1), Sb04g026500.1 (SB04G026500.1), Sb04g026500.2 (SB04G026500.2)
   enzyme: dnaJ domain containing protein, expressed, encoded by Sb01g033670.1 (SB01G033670.1)
   enzyme: vegetative cell wall protein gp1 precursor, putative, expressed, encoded by Sb05g020330.1 (SB05G020330.1)
   enzyme: glutamine amidotransferase subunit pdxT, putative, expressed, encoded by Sb04g002510.1 (SB04G002510.1), Sb04g002510.2 (SB04G002510.2)
   enzyme: zinc finger, C3HC4 type family protein, expressed, encoded by Sb04g008920.1 (SB04G008920.1)
2. fructose-1,6-bisphosphate => dihydroxy-acetone-phosphate + D-glyceraldehyde-3-phosphate (EC 4.1.2.13; F16ALDOLASE-RXN)
   enzyme: fructose-bisphosphate aldolase, cytoplasmic isozyme 1, putative, expressed, encoded by Sb03g008050.1 (SB03G008050.1), Sb03g043140.1 (SB03G043140.1), Sb10g023850.1 (SB10G023850.1), Sb08g004500.1 (SB08G004500.1), Sb05g004590.1 (SB05G004590.1), Sb04g019020.1 (SB04G019020.1)
   enzyme: fructose-bisphosphate aldolase, encoded by Sb04g001123.1 (SB04G001123.1), Sb01g046740.1 (SB01G046740.1), Sb01g021020.1 (SB01G021020.1)
   enzyme: unnamed (annotated "PENTOSE-P-PWY"), encoded by Sb10g009360.1 (SB10G009360.1)
3. fructose-6-phosphate + D-glyceraldehyde-3-phosphate => D-erythrose-4-phosphate + D-xylulose-5-phosphate (EC 2.2.1.1; 2TRANSKETO-RXN)
   enzyme: transketolase, encoded by Sb10g002960.1 (SB10G002960.1), Sb09g020140.1 (SB09G020140.1), Sb02g005410.1 (SB02G005410.1), Sb02g005380.1 (SB02G005380.1)
   enzyme: transketolase, chloroplast precursor, putative, expressed, encoded by Sb10g002220.1 (SB10G002220.1), Sb10g002250.1 (SB10G002250.1), Sb09g005230.1 (SB09G005230.1), Sb06g004280.1 (SB06G004280.1)
4. fructose-6-phosphate + D-erythrose-4-phosphate => D-glyceraldehyde-3-phosphate + D-sedoheptulose-7-phosphate (EC 2.2.1.2; TRANSALDOL-RXN)
   enzyme: transaldolase 2, putative, expressed, encoded by Sb03g044500.1 (SB03G044500.1), Sb03g044500.2 (SB03G044500.2), Sb03g044500.3 (SB03G044500.3)
   enzyme: transaldolase, encoded by Sb07g003600.1 (SB07G003600.1)
5. D-sedoheptulose-7-phosphate + D-glyceraldehyde-3-phosphate => D-ribose-5-phosphate + D-xylulose-5-phosphate (EC 2.2.1.1; 1TRANSKETO-RXN)
   enzyme: transketolase, encoded by Sb10g002960.1 (SB10G002960.1), Sb09g020140.1 (SB09G020140.1), Sb02g005410.1 (SB02G005410.1), Sb02g005380.1 (SB02G005380.1)
   enzyme: transketolase, chloroplast precursor, putative, expressed, encoded by Sb10g002220.1 (SB10G002220.1), Sb10g002250.1 (SB10G002250.1), Sb09g005230.1 (SB09G005230.1), Sb06g004280.1 (SB06G004280.1)
6. D-ribose-5-phosphate => D-ribulose-5-phosphate (EC 5.3.1.6; RIB5PISOM-RXN)
   enzyme: monocopper oxidase-like protein SKS1 precursor, putative, expressed, encoded by Sb03g009410.1 (SB03G009410.1), Sb01g039690.1 (SB01G039690.1), Sb03g028920.1 (SB03G028920.1), Sb03g038030.1 (SB03G038030.1), Sb03g038550.1 (SB03G038550.1), Sb03g039520.1 (SB03G039520.1), Sb03g039530.1 (SB03G039530.1), Sb03g039570.1 (SB03G039570.1), Sb03g039960.1 (SB03G039960.1), Sb03g039970.1 (SB03G039970.1), Sb03g039980.1 (SB03G039980.1), Sb03g040848.1 (SB03G040848.1), Sb02g000300.1 (SB02G000300.1), Sb02g004280.1 (SB02G004280.1), Sb02g004280.2 (SB02G004280.2), Sb02g004525.1 (SB02G004525.1), Sb02g008720.1 (SB02G008720.1), Sb02g011996.1 (SB02G011996.1), Sb0012s004320.1 (SB0012S004320.1), Sb0011s005440.1 (SB0011S005440.1), Sb01g023130.1 (SB01G023130.1), Sb10g023023.1 (SB10G023023.1), Sb10g030340.1 (SB10G030340.1), Sb09g022460.1 (SB09G022460.1), Sb09g022510.1 (SB09G022510.1), Sb08g000720.1 (SB08G000720.1), Sb08g008672.1 (SB08G008672.1), Sb08g011530.1 (SB08G011530.1), Sb08g018730.1 (SB08G018730.1), Sb07g005900.1 (SB07G005900.1), Sb07g025585.1 (SB07G025585.1), Sb07g028153.1 (SB07G028153.1), Sb05g000680.1 (SB05G000680.1), Sb05g002760.1 (SB05G002760.1), Sb05g021890.1 (SB05G021890.1), Sb05g021895.1 (SB05G021895.1), Sb05g022480.1 (SB05G022480.1), Sb05g025570.1 (SB05G025570.1), Sb05g025655.1 (SB05G025655.1), Sb05g026020.1 (SB05G026020.1), Sb05g026630.1 (SB05G026630.1), Sb04g003280.1 (SB04G003280.1), Sb04g025630.1 (SB04G025630.1), Sb04g027850.1 (SB04G027850.1), Sb04g027860.1 (SB04G027860.1), Sb01g038130.1 (SB01G038130.1), Sb04g034610.1 (SB04G034610.1), Sb04g034620.1 (SB04G034620.1)
   enzyme: ribose-5-phosphate isomerase, encoded by Sb04g002450.1 (SB04G002450.1), Sb03g024040.1 (SB03G024040.1), Sb03g000480.1 (SB03G000480.1), Sb02g042220.1 (SB02G042220.1), Sb02g035600.3 (SB02G035600.3), Sb02g035600.2 (SB02G035600.2), Sb02g035600.1 (SB02G035600.1), Sb02g035590.1 (SB02G035590.1), Sb02g012320.1 (SB02G012320.1), Sb01g047500.1 (SB01G047500.1), Sb01g035370.1 (SB01G035370.1), Sb01g028700.1 (SB01G028700.1), Sb01g019850.1 (SB01G019850.1), Sb01g006250.1 (SB01G006250.1), Sb01g006240.1 (SB01G006240.1)
7. D-xylulose-5-phosphate => D-ribulose-5-phosphate (EC 5.1.3.1; RIBULP3EPIM-RXN)
   enzyme: ribulose-phosphate 3-epimerase, chloroplast precursor, putative, expressed, encoded by Sb02g029250.1 (SB02G029250.1), Sb01g045920.1 (SB01G045920.1), Sb01g045920.2 (SB01G045920.2), Sb01g045920.3 (SB01G045920.3)
   follows step 5
8. formaldehyde + D-ribulose-5-phosphate => hexulose 6-phosphate (EC 4.1.2.-; R10-RXN)
   no enzyme is linked to this step in the database
9. hexulose 6-phosphate => fructose-6-phosphate (EC 5.3.1.27; R12-RXN)
   no enzyme is linked to this step in the database

Genes (388): Sb01g039130.1, Sb03g006000.1, Sb01g039180.1, Sb03g006630.1, Sb03g007080.1, Sb03g007080.2, Sb03g007080.3, Sb03g007080.4, Sb03g008090.1, Sb03g009310.1, Sb03g009340.1, Sb03g009610.1, Sb03g009790.1, Sb03g010470.1, Sb03g012330.1, Sb03g025600.1, Sb01g050580.2, Sb03g026970.1, Sb03g027243.1, Sb03g028140.1, Sb03g028480.1, Sb03g028780.1, Sb03g029330.1, Sb03g030782.1, Sb01g041210.1, Sb03g033075.1, Sb03g033620.1, Sb03g034060.1, Sb03g034845.1, Sb01g041990.1, Sb01g042030.1, Sb03g040260.1, Sb01g049720.1, Sb03g046940.1, Sb02g000560.1, Sb02g000650.1, Sb02g000670.1, Sb02g000680.1, Sb02g000690.1, Sb02g000700.1, Sb01g042690.1, Sb02g002390.1, Sb02g002390.2, Sb01g042900.1, Sb02g003050.1, Sb02g003230.1, Sb02g003240.1, Sb02g003730.1, Sb02g006150.1, Sb02g006485.1, Sb02g006640.1, Sb02g006645.1, Sb02g009280.1, Sb02g010230.1, Sb02g010540.1, Sb01g044000.1, Sb01g044000.2, Sb02g019555.1, Sb02g020400.1, Sb01g044010.1, Sb02g024060.1, Sb02g024680.1, Sb02g024690.1, Sb02g025060.1, Sb02g026150.1, Sb02g027300.1, Sb02g027800.1, Sb02g027990.1, Sb02g028000.1, Sb02g030470.1, Sb01g044620.1, Sb02g030660.1, Sb02g036310.1, Sb02g037570.1, Sb02g037580.1, Sb02g037590.1, Sb01g045740.1, Sb02g039510.1, Sb01g046100.1, Sb01g046750.1, Sb01g002490.1, Sb01g004120.1, Sb01g004810.1, Sb01g006700.1, Sb01g008880.1, Sb01g009640.1, Sb01g010650.1, Sb01g047540.1, Sb01g013520.1, Sb01g047560.1, Sb01g015190.1, Sb01g016730.1, Sb01g016760.1, Sb01g019490.1, Sb01g021825.1, Sb0391s002020.1, Sb01g022140.1, Sb0010s009900.1, Sb0010s009910.1, Sb10g001440.1, Sb10g001450.1, Sb01g022370.1, Sb10g002510.1, Sb01g022420.1, Sb10g002740.1, Sb10g002750.1, Sb10g002770.1, Sb10g003650.1, Sb01g023060.1, Sb01g023260.3, Sb10g006820.1, Sb10g008850.1, Sb10g011110.1, Sb10g011180.1, Sb10g011210.1, Sb10g011730.1, Sb10g011740.1, Sb10g011750.1, Sb10g011760.1, Sb10g012750.1, Sb10g012750.2, Sb10g023970.1, Sb10g027340.1, Sb10g027360.1, Sb10g027640.1, Sb10g027650.1, Sb09g000820.1, Sb09g002030.1, Sb09g002060.1, Sb09g003740.1, Sb01g027430.1, Sb09g006030.1, Sb09g007450.1, Sb09g019590.1, Sb01g028160.1, Sb09g021630.1, Sb09g021645.1, Sb09g021830.1, Sb09g022020.1, Sb09g022100.1, Sb09g022430.1, Sb09g023590.1, Sb09g025510.1, Sb09g025530.1, Sb09g025540.1, Sb09g025550.1, Sb09g025570.1, Sb09g026000.1, Sb09g026150.1, Sb01g029000.1, Sb09g028810.1, Sb09g028820.1, Sb09g028840.1, Sb01g029030.1, Sb09g029520.1, Sb09g030430.1, Sb08g000250.1, Sb08g001245.1, Sb08g001250.1, Sb08g004670.1, Sb08g004680.1, Sb08g005125.1, Sb08g016520.1, Sb08g016530.1, Sb08g018310.1, Sb08g020345.1, Sb08g021670.1, Sb08g022570.1, Sb08g022580.1, Sb08g022613.1, Sb08g022620.1, Sb07g000640.1, Sb07g002660.1, Sb07g002780.1, Sb07g003860.1, Sb07g004660.1, Sb07g004670.1, Sb07g004680.1, Sb07g004690.1, Sb07g004710.1, Sb07g004950.1, Sb07g005180.1, Sb07g005970.1, Sb07g009580.1, Sb07g011460.1, Sb07g012720.1, Sb07g021500.1, Sb07g022620.1, Sb01g031360.1, Sb07g024150.1, Sb07g024270.1, Sb07g025100.1, Sb07g025130.1, Sb07g029150.1, Sb06g000520.1, Sb06g000816.1, Sb06g000820.1, Sb06g002220.1, Sb06g015205.1, Sb06g016200.1, Sb06g018540.1, Sb06g018590.1, Sb06g018600.1, Sb06g018610.1, Sb06g018630.1, Sb06g018693.1, Sb01g032740.1, Sb06g019610.1, Sb06g020320.1, Sb06g021070.1, Sb06g022300.1, Sb06g022730.1, Sb06g023360.1, Sb06g024000.1, Sb06g024480.1, Sb06g024490.1, Sb06g024490.2, Sb06g025750.1, Sb06g029270.1, Sb01g050580.1, Sb06g029500.1, Sb06g030910.1, Sb06g031950.1, Sb06g032030.1, Sb06g032050.1, Sb06g032900.1, Sb06g033050.1, Sb06g033060.1, Sb06g033300.1, Sb06g033640.1, Sb01g033670.1, Sb05g000240.1, Sb01g033880.1, Sb05g003610.1, Sb05g003780.1, Sb05g004930.1, Sb05g005150.1, Sb05g005200.1, Sb05g007043.1, Sb01g034610.1, Sb05g008770.1, Sb05g008780.1, Sb05g008790.1, Sb05g008800.1, Sb05g008830.1, Sb05g010100.1, Sb05g019040.1, Sb05g020330.1, Sb05g021370.1, Sb05g022150.1, Sb05g023140.1, Sb05g025270.1, Sb05g025280.1, Sb05g025290.1, Sb05g025300.1, Sb05g025340.1, Sb05g025370.1, Sb05g025670.1, Sb05g026580.1, Sb05g026710.1, Sb05g026730.1, Sb05g027330.1, Sb05g027340.1, Sb05g027510.1, Sb04g001060.1, Sb04g001340.1, Sb04g002510.1, Sb04g002510.2, Sb04g004210.1, Sb04g006880.1, Sb04g006885.1, Sb04g008920.1, Sb04g010400.1, Sb04g011090.1, Sb04g019550.1, Sb04g020765.1, Sb04g022470.1, Sb04g023410.1, Sb04g023710.1, Sb04g026500.1, Sb04g026500.2, Sb04g027520.1, Sb04g027530.1, Sb04g029390.1, Sb04g029400.1, Sb04g029630.1, Sb04g029670.1, Sb04g029680.1, Sb04g029690.1, Sb04g030000.1, Sb04g030640.1, Sb04g030640.2, Sb04g033380.1, Sb04g034580.1, Sb04g036140.1, Sb04g036890.1, Sb04g036900.1, Sb04g037820.1, Sb03g003140.1, Sb03g008050.1, Sb03g043140.1, Sb04g001123.1, Sb01g046740.1, Sb01g021020.1, Sb10g009360.1, Sb10g023850.1, Sb08g004500.1, Sb05g004590.1, Sb04g019020.1, Sb10g002960.1, Sb09g020140.1, Sb02g005410.1, Sb02g005380.1, Sb10g002220.1, Sb10g002250.1, Sb09g005230.1, Sb06g004280.1, Sb03g044500.1, Sb03g044500.2, Sb03g044500.3, Sb07g003600.1, Sb03g009410.1, Sb01g039690.1, Sb03g028920.1, Sb03g038030.1, Sb03g038550.1, Sb03g039520.1, Sb03g039530.1, Sb03g039570.1, Sb03g039960.1, Sb03g039970.1, Sb03g039980.1, Sb03g040848.1, Sb02g000300.1, Sb02g004280.1, Sb02g004280.2, Sb02g004525.1, Sb02g008720.1, Sb02g011996.1, Sb04g002450.1, Sb03g024040.1, Sb03g000480.1, Sb02g042220.1, Sb02g035600.3, Sb02g035600.2, Sb02g035600.1, Sb02g035590.1, Sb02g012320.1, Sb01g047500.1, Sb01g035370.1, Sb01g028700.1, Sb01g019850.1, Sb01g006250.1, Sb01g006240.1, Sb0012s004320.1, Sb0011s005440.1, Sb01g023130.1, Sb10g023023.1, Sb10g030340.1, Sb09g022460.1, Sb09g022510.1, Sb08g000720.1, Sb08g008672.1, Sb08g011530.1, Sb08g018730.1, Sb07g005900.1, Sb07g025585.1, Sb07g028153.1, Sb05g000680.1, Sb05g002760.1, Sb05g021890.1, Sb05g021895.1, Sb05g022480.1, Sb05g025570.1, Sb05g025655.1, Sb05g026020.1, Sb05g026630.1, Sb04g003280.1, Sb04g025630.1, Sb04g027850.1, Sb04g027860.1, Sb01g038130.1, Sb04g034610.1, Sb04g034620.1, Sb02g029250.1, Sb01g045920.1, Sb01g045920.2, Sb01g045920.3
